# Secondary metabolism > phenolics biosynthesis > lignan biosynthesis

Organism: Solanum tuberosum
Source: MapMan bin assignment (Mercator4 v7, UniTato)

8 > 2 > 3 > 1 (2):
- Soltu.DM.06G019160
- Soltu.DM.06G019170

Secondary metabolism > phenolics biosynthesis > lignan biosynthesis > stereoselective coupling control protein *(DIRIGENT) (4):
- PGSC0003DMG400012170
- Soltu.DM.08G028530
- Soltu.DM.08G028540
- Sotub08g028590

8 > 2 > 3 > 3 (8):
Soltu.DM.03G006080, Soltu.DM.04G035610, Soltu.DM.04G035630, Soltu.DM.04G035640, Soltu.DM.10G015810, Soltu.DM.10G015830, Soltu.DM.10G015840, Soltu.DM.10G015850

Identifier: 8.2.3
Parent bin: Secondary metabolism > phenolics biosynthesis
Child terms with annotated genes: 8 > 2 > 3 > 1 (2); Secondary metabolism > phenolics biosynthesis > lignan biosynthesis > stereoselective coupling control protein *(DIRIGENT) (4); 8 > 2 > 3 > 3 (8)
